Organism: Psychroflexus salarius. Proteins placed by automatic annotation (unreviewed entries).

Sub-pathway: UDP from UMP (UMPK route)
Step 1 of 1: UMP kinase (EC 2.7.4.22). Genes: pyrH (SAMN05444278_102300, A0A1M4UCM3)
  UMP + ATP = UDP + ADP [RHEA:24400]

Sub-pathway: CTP from UDP
Step 2 of 2: CTP synthase (glutamine hydrolyzing) (EC 6.3.4.2). Genes: pyrG (SAMN05444278_102125, A0A1M4U0N1)
  UTP + L-glutamine + ATP + H2O = CTP + L-glutamate + ADP + phosphate + 2 H(+) [RHEA:26426]
  L-glutamine + H2O = L-glutamate + NH4(+) [RHEA:15889]
  UTP + NH4(+) + ATP = CTP + ADP + phosphate + 2 H(+) [RHEA:16597]

Pathway: CTP biosynthesis via de novo pathway (pyrimidine metabolism) in Psychroflexus salarius.
